Starch and sucrose metabolism in Providencia burhodogranariea DSM 19968
Subsystem of AGORA2 Providencia burhodogranariea DSM 19968, a genome-scale metabolic model of Providencia burhodogranariea DSM 19968, version 2.01. It holds 5 reactions and 5 genes.
Reactions are grouped by the subsystem they have in other AGORA2 strains.

1. beta-fructofuranosidase, EC 3.2.1.26
   H2O + Sucrose 6-phosphate => D-Fructose + D-Glucose 6-phosphate  (cytoplasm)
   Genes: OOA_RS00355

2. trehalose 6-phosphate:phosphate b-D-glucosyltransferase, EC 2.4.1.216
   phosphate + alpha,alpha-Trehalose 6-phosphate <=> D-Glucose 1-phosphate + D-Glucose 6-phosphate  (cytoplasm)
   Genes: OOA_RS00075

3. glycogen synthase (ADPGlc), EC 2.4.1.21
   ADP alpha-D-glucoside(2-) => ADP + Glycogen + H+  (cytoplasm)
   Genes: OOA_RS15170

4. glycogen phosphorylase
   Glycogen + phosphate => D-Glucose 1-phosphate  (cytoplasm)
   Genes: OOA_RS01170

5. UDPglucose Pyrophosphohydrolase, EC 3.6.1.45, 3.6.1.8, 3.6.1.9
   H2O + UDPglucose => D-Glucose 1-phosphate + 2 H+ + UMP  (cytoplasm)
   Genes: OOA_RS00735

Genes: OOA_RS00355, OOA_RS01170, OOA_RS15170, OOA_RS00075, OOA_RS00735